Organism: Acinetobacter lanii. Proteins placed by automatic annotation (unreviewed entries).

Sub-pathway: L-homocysteine from S-adenosyl-L-homocysteine
Step 1 of 1: adenosylhomocysteinase (EC 3.13.2.1). Genes: ahcY (G8D99_04715, A0A6G8S2K7)
  S-adenosyl-L-homocysteine + H2O = L-homocysteine + adenosine [RHEA:21708]

Pathway: L-homocysteine biosynthesis (amino-acid biosynthesis) in Acinetobacter lanii.
